Exchange and demand reactions in unclassified Clostridiales 5 (metagenomic species pangenome msp_0269)
Subsystem of Gut microbiome atlas model msp_0269, a genome-scale metabolic model of unclassified Clostridiales 5 (metagenomic species pangenome msp_0269). It holds 141 reactions.

Boundary reactions, boundary, both ways: Cl-; Cu2+; Mg; Ca2+; H2O; H2; Fe2+; fe3; L-Alanine; L-Arginine; L-Asparagine; L-Aspartate; L-Cysteine; L-Glutamate; L-Glutamine; L-Histidine; L-Isoleucine; L-Leucine; L-Lysine; L-Methionine; L-Phenylalanine; L-Threonine; L-Tryptophan; L-Tyrosine; L-Valine; Glycine; L-Proline; Mn2+; Co2+; Folate; H+; Zn2+; L-Serine.
Boundary reactions, boundary, closed by default: Sulfate; NH3; Nitrite; O2; H2S; Allantoin; Amylotriose; BIOT; Cytidine; Cytosine; D-Alanine; Deoxyguanosine; Deoxyinosine; Deoxyuridine; GLUM; Glycerol; GSH; Guanine; Homocysteine; L-Inositol; Ornithine; PPi; XAN; (R)-3-Hydroxybutanoate; 5'-Deoxyadenosine; BET; Calomide; Carnosine; Cbl; Citrate; Cys-Gly; Glycolaldehyde; Maltohexaose; Methanol; N-Acetyl-D-glucosamine; PM; Putrescine; Sorbitol; Spermidine; Taurine; Thiamin; TRHL; Oxidized glutathione; Adenine; Nicotinamide; 4-Hydroxybenzoate; D-Glutamate; N-Acetyl-D-mannosamine; Siroheme; Menaquinone 7; 2-Demethylmenaquinone 8; Menaquinone 8; Ubiquinone-8; Neu5Ac; Nicotinamide ribonucleotide; 1,2-Diacyl-sn-glycerol dioctadecanoyl; L-Fucose; Arabinan; Amylose; Melitose; H2O2; NO; Sulfite; N2.
Boundary reactions, boundary, leaves the system: Biomass; Butyrate; D-Lactate; Ethanol; Formate; L-Lactate; Propionate; CO2; Acetate; Succinate; (S,S)-2,3-Butanediol; Acetaldehyde; Choline; Acetoacetate; Formaldehyde; Fumarate; Isovaleric acid.
Boundary reactions, boundary, enters the system: Phosphate; D-Glucose; Adenosine; AMP; Deoxyadenosine; Deoxycytidine; D-Ribose; Heme; HYXN; Inosine; LACT; L-Arabinose; Maltose; Niacin; Pyridoxal; Riboflavin; Sucrose; Thyminose; Uracil; Uridine; D-Arabinose; PAN; D-Fructose; D-Mannose; beta D-Galactose; Starch; Melibiose.